CTP biosynthesis via de novo pathway in Paenibacillus antarcticus

Class: Pyrimidine metabolism. Proteins placed by automatic annotation (unreviewed entries).

Sub-pathway: UDP from UMP (UMPK route)
Step 1 of 1: UMP kinase (EC 2.7.4.22). Genes: pyrH (PBAT_14175, A0A168MUZ5)
  UMP + ATP = UDP + ADP [RHEA:24400]

Sub-pathway: CTP from UDP
Step 2 of 2: CTP synthase (glutamine hydrolyzing) (EC 6.3.4.2). Genes: pyrG (PBAT_04470, A0A168QGC8)
  UTP + L-glutamine + ATP + H2O = CTP + L-glutamate + ADP + phosphate + 2 H(+) [RHEA:26426]
  UTP + NH4(+) + ATP = CTP + ADP + phosphate + 2 H(+) [RHEA:16597]
  L-glutamine + H2O = L-glutamate + NH4(+) [RHEA:15889]
